A KEGG organism pathway
Organism: Aeromonas encheleia (Prokaryotes > Bacteria > other Gammaproteobacteria > Aeromonas)
The steps and any description are KEGG's general ones. This genome's genes are matched to them by orthology.

Reaction sequence 1:
(1) Pyruvate => (S)-2-Acetolactate. (S)-2-Acetolactate + CO2 <=> 2 Pyruvate (R00226, EC 2.2.1.6). Catalysed by acetolactate synthase I/II/III large subunit: ilvB-2_1 (NCTC12917_00109), ilvB-2_2 (NCTC12917_02822), ilvB-1 (NCTC12917_03468); acetolactate synthase I/III small subunit: ilvH (NCTC12917_03467); acetolactate synthase II small subunit: ilvM (NCTC12917_00110).
(2) (S)-2-Acetolactate <=> 3-Hydroxy-3-methyl-2-oxobutanoic acid (R05071, EC 1.1.1.86). Catalysed by ketol-acid reductoisomerase: ilvC (NCTC12917_00069).
(3) 3-Hydroxy-3-methyl-2-oxobutanoic acid <=> (R)-2,3-Dihydroxy-3-methylbutanoate. (R)-2,3-Dihydroxy-3-methylbutanoate + NADP+ <=> 3-Hydroxy-3-methyl-2-oxobutanoic acid + NADPH + H+ (R04440, EC 1.1.1.86). Catalysed by ketol-acid reductoisomerase: ilvC.
Alternative to steps 2-3: (S)-2-Acetolactate => (R)-2,3-Dihydroxy-3-methylbutanoate. (R)-2,3-Dihydroxy-3-methylbutanoate + NADP+ <=> (S)-2-Acetolactate + NADPH + H+ (R04439, EC 1.1.1.86). Catalysed by ketol-acid reductoisomerase: ilvC.
(4) (R)-2,3-Dihydroxy-3-methylbutanoate => 3-Methyl-2-oxobutanoic acid. (R)-2,3-Dihydroxy-3-methylbutanoate <=> 3-Methyl-2-oxobutanoic acid + H2O (R04441, EC 4.2.1.9). Catalysed by dihydroxy-acid dehydratase: ilvD (NCTC12917_00112).
(5) 3-Methyl-2-oxobutanoic acid => L-Valine. L-Valine + 2-Oxoglutarate <=> 3-Methyl-2-oxobutanoic acid + L-Glutamate (R01214, EC 2.6.1.42). Catalysed by branched-chain amino acid aminotransferase: ilvE (NCTC12917_00111).
(6) New starting compound: 2-Oxobutanoate => (S)-2-Aceto-2-hydroxybutanoate. Pyruvate + 2-Oxobutanoate <=> (S)-2-Aceto-2-hydroxybutanoate + CO2 (R08648, EC 2.2.1.6). Catalysed by acetolactate synthase I/II/III large subunit: ilvB-2_1, ilvB-2_2, ilvB-1; acetolactate synthase I/III small subunit: ilvH; acetolactate synthase II small subunit: ilvM.
(7) (S)-2-Aceto-2-hydroxybutanoate <=> (R)-3-Hydroxy-3-methyl-2-oxopentanoate (R05069, EC 1.1.1.86). Catalysed by ketol-acid reductoisomerase: ilvC.
(8) (R)-3-Hydroxy-3-methyl-2-oxopentanoate <=> (R)-2,3-Dihydroxy-3-methylpentanoate. (R)-2,3-Dihydroxy-3-methylpentanoate + NADP+ <=> (R)-3-Hydroxy-3-methyl-2-oxopentanoate + NADPH + H+ (R05068, EC 1.1.1.86). Catalysed by ketol-acid reductoisomerase: ilvC.
(9) (R)-2,3-Dihydroxy-3-methylpentanoate => (S)-3-Methyl-2-oxopentanoic acid. (R)-2,3-Dihydroxy-3-methylpentanoate <=> (S)-3-Methyl-2-oxopentanoic acid + H2O (R05070, EC 4.2.1.9). Catalysed by dihydroxy-acid dehydratase: ilvD.
(10) (S)-3-Methyl-2-oxopentanoic acid => L-Isoleucine. L-Isoleucine + 2-Oxoglutarate <=> (S)-3-Methyl-2-oxopentanoic acid + L-Glutamate (R02199, EC 2.6.1.42). Catalysed by branched-chain amino acid aminotransferase: ilvE.

Reaction sequence 2:
(1) 3-Methyl-2-oxobutanoic acid + Acetyl-CoA => alpha-Isopropylmalate. alpha-Isopropylmalate + CoA <=> Acetyl-CoA + 3-Methyl-2-oxobutanoic acid + H2O (R01213, EC 2.3.3.13). Catalysed by 2-isopropylmalate synthase: leuA-2 (NCTC12917_02555), leuA-1 (NCTC12917_03473).
(2) alpha-Isopropylmalate <=> (2R,3S)-3-Isopropylmalate. alpha-Isopropylmalate <=> 2-Isopropylmaleate + H2O (R03968, EC 4.2.1.33). Catalysed by 3-isopropylmalate/(R)-2-methylmalate dehydratase large subunit: leuC_2 (NCTC12917_03475); 3-isopropylmalate/(R)-2-methylmalate dehydratase small subunit: leuD (NCTC12917_03476). Then: (2R,3S)-3-Isopropylmalate <=> 2-Isopropylmaleate + H2O (R04001, EC 4.2.1.33). Catalysed by 3-isopropylmalate/(R)-2-methylmalate dehydratase large subunit: leuC_2; 3-isopropylmalate/(R)-2-methylmalate dehydratase small subunit: leuD.
(3) (2R,3S)-3-Isopropylmalate => 4-Methyl-2-oxopentanoate. (2R,3S)-3-Isopropylmalate + NAD+ <=> (2S)-2-Isopropyl-3-oxosuccinate + NADH + H+ (R04426, EC 1.1.1.85). Catalysed by 3-isopropylmalate dehydrogenase: leuB (NCTC12917_03474). Then: 4-Methyl-2-oxopentanoate + CO2 <=> (2S)-2-Isopropyl-3-oxosuccinate (R01652). Non-enzymatic.

Reaction sequence 3 (genes listed for only part of it):
(1) Pyruvate => (R)-2-Methylmalate. Reaction R07399. No gene is listed for this step.
(2) (R)-2-Methylmalate => 2-Methylmaleate. (R)-2-Methylmalate <=> 2-Methylmaleate + H2O (R03896, EC 4.2.1.35). Catalysed by 3-isopropylmalate/(R)-2-methylmalate dehydratase large subunit: leuC_2; 3-isopropylmalate/(R)-2-methylmalate dehydratase small subunit: leuD.
(3) 2-Methylmaleate => D-erythro-3-Methylmalate. 2-Methylmaleate + H2O <=> D-erythro-3-Methylmalate (R03898, EC 4.2.1.35). Catalysed by 3-isopropylmalate/(R)-2-methylmalate dehydratase large subunit: leuC_2; 3-isopropylmalate/(R)-2-methylmalate dehydratase small subunit: leuD.
(4) D-erythro-3-Methylmalate => 2-Oxobutanoate. 2-Oxobutanoate + CO2 + NADH + H+ <=> D-erythro-3-Methylmalate + NAD+ (R00994, EC 1.1.1.85). Catalysed by 3-isopropylmalate dehydrogenase: leuB.

Further reactions:
L-Threonine => 2-Oxobutanoate. L-Threonine <=> 2-Oxobutanoate + Ammonia (R00996, EC 4.3.1.19). Catalysed by threonine dehydratase: ilvA (NCTC12917_00113).
3-Methyl-2-oxobutanoic acid <=> L-Valine. L-Valine + Pyruvate <=> 3-Methyl-2-oxobutanoic acid + L-Alanine (R01215, EC 2.6.1.66). Catalysed by valine--pyruvate aminotransferase: avtA (NCTC12917_00011); alanine-synthesizing transaminase: aspC_1 (NCTC12917_01597).
L-Leucine <=> 4-Methyl-2-oxopentanoate. L-Leucine + 2-Oxoglutarate <=> 4-Methyl-2-oxopentanoate + L-Glutamate (R01090, EC 2.6.1.42). Catalysed by branched-chain amino acid aminotransferase: ilvE.

Name of this pathway: Valine, leucine and isoleucine biosynthesis - Aeromonas encheleia
KEGG pathway ael00290
Class: Metabolism > Amino acid metabolism

Modules complete in this genome:
Valine/isoleucine biosynthesis, pyruvate => valine / 2-oxobutanoate => isoleucine (M00019)
Isoleucine biosynthesis, threonine => 2-oxobutanoate => isoleucine (M00570)
Leucine biosynthesis, 2-oxoisovalerate => 2-oxoisocaproate (M00432)
